Lipoprotein biosynthesis (diacylglyceryl transfer) in Capnocytophaga canimorsus Cc5

Class: Protein modification. Proteins placed by automatic annotation (unreviewed entries).

Member: phosphatidylglycerol--prolipoprotein diacylglyceryl transferase (EC 2.5.1.145). Genes: lgt (Ccan_08110, F9YTZ5)
  L-cysteinyl-[prolipoprotein] + a 1,2-diacyl-sn-glycero-3-phospho-(1'-sn-glycerol) = an S-1,2-diacyl-sn-glyceryl-L-cysteinyl-[prolipoprotein] + sn-glycerol 1-phosphate + H(+) [RHEA:56712]
